MapMan bin: Enzyme classification > EC_4 lyases > EC_4.1 carbon-carbon lyase
Species: Physcomitrium patens
Database: MapMan bin assignment (MapMan store resource 542)
Identifier: 50.4.1
Parent bin: Enzyme classification > EC_4 lyases

Genes assigned to this bin (2):
- pp3c25_9350v3.1
- pp3s32_287v3.1
